Organism: Selaginella moellendorffii
Source: MapMan bin assignment (PLAZA 5.0)

Genes assigned to this bin (1):
- SMO361G0655

MapMan bin: Cytoskeleton organisation > microtubular network > microtubule Tubulin heterodimer formation > gamma-Tubulin Ring Complex (gamma-TuRC) > component GCP2
Identifier: 20.1.2.1.2
Parent bin: Cytoskeleton organisation > microtubular network > microtubule Tubulin heterodimer formation > gamma-Tubulin Ring Complex (gamma-TuRC)
